MapMan bin: Phytohormone action > gibberellin > modification and degradation > gibberellin modification enzyme (ELA)
Species: Calamus simplicifolius
Database: MapMan bin assignment (PLAZA 5.0)
Identifier: 11.6.3.1
Parent bin: Phytohormone action > gibberellin > modification and degradation

Genes assigned to this bin (2):
- CALSI_Maker00038460
- CALSI_Maker00010021
